DUMP biosynthesis in Chitinophaga costaii

Class: Pyrimidine metabolism. Proteins placed by automatic annotation (unreviewed entries).

Sub-pathway: dUMP from dCTP (dUTP route)
Step 2 of 2: dUTP diphosphatase (EC 3.6.1.23). Genes: dut (GA0116948_112122, A0A1C4F9V4)
  dUTP + H2O = dUMP + diphosphate + H(+) [RHEA:10248]
